FMN biosynthesis in Pelagerythrobacter aerophilus

Class: Cofactor biosynthesis. Proteins placed by automatic annotation (unreviewed entries).

Sub-pathway: FMN from riboflavin (ATP route)
Step 1 of 1: riboflavin kinase (EC 2.7.1.26); FAD synthase (EC 2.7.7.2). Genes: D2V04_10300 (A0A418NGS5)
  riboflavin + ATP = FMN + ADP + H(+) [RHEA:14357]
  FMN + ATP + H(+) = FAD + diphosphate [RHEA:17237]
